Nutrient uptake > nitrogen assimilation > ammonium assimilation > glutamate synthase activities > Fd-dependent glutamate synthase (Fd-GOGAT)
Cucumis sativus L., MapMan bin assignment (PLAZA 5.0)

Identifier: 25.1.4.2.1
Parent bin: Nutrient uptake > nitrogen assimilation > ammonium assimilation > glutamate synthase activities

Genes assigned to this bin (1):
- CsaV3_3G040230
